Carbohydrate-active enzymes of one genome, by CAZy family (locus or protein name [GenBank protein]).
Glycoside Hydrolases (GH) in 108 proteins; GlycosylTransferases (GT) in 61 proteins; Polysaccharide Lyases (PL) in 3 proteins; Carbohydrate Esterases (CE) in 5 proteins; Carbohydrate-Binding Modules (CBM) in 14 proteins

GH1
  RBB81_07870 [XCB23829.1]
  RBB81_13575 [XCB20618.1]
  RBB81_09195 [XCB24085.1]
GH2
  RBB81_18030 [XCB21465.1]
  RBB81_03880 [XCB23072.1]
  RBB81_06410 [XCB23550.1]
  RBB81_18685 [XCB21587.1]
  RBB81_13950 [XCB20692.1]
GH2+CBM32+CBM32+CBM32+CBM32+GH64
  RBB81_13285 [XCB20566.1]
GH3
  RBB81_15725 (fragment) [XCB21027.1]
  RBB81_14415 [XCB20778.1]
  RBB81_13490 [XCB20601.1]
  RBB81_07655 [XCB23786.1]
  RBB81_03045 (BglX) [XCB22916.1]
  RBB81_02760 [XCB22862.1]
  RBB81_14830 [XCB20860.1]
  RBB81_18970 [XCB21643.1]
  RBB81_03055 [XCB22918.1]
  RBB81_08875 [XCB24024.1]
GH5
  RBB81_16625 [XCB21198.1]
  RBB81_10240 [XCB24283.1]
  RBB81_12900 [XCB20497.1]
GH9
  RBB81_19055 [XCB21659.1]
GH13
  RBB81_09495 [XCB24138.1]
  RBB81_08695 [XCB23988.1]
  RBB81_07725 [XCB23800.1]
  RBB81_21325 [XCB22091.1]
  RBB81_05970 (TreS) [XCB23469.1]
  RBB81_08700 [XCB23989.1]
  RBB81_05975 [XCB23470.1]
  RBB81_20610 (TreY) [XCB24769.1]
  RBB81_05905 (fragment) [XCB23456.1]
  RBB81_17330 [XCB21336.1]
  RBB81_14640 [XCB20822.1]
GH15
  RBB81_02600 [XCB22830.1]
  RBB81_20615 [XCB21958.1]
GH16
  RBB81_22515 [XCB22312.1]
GH18
  RBB81_01275 (fragment) [XCB22580.1]
  RBB81_19070 [XCB21662.1]
  RBB81_01280 (fragment) [XCB22581.1]
  RBB81_00685 [XCB22465.1]
GH18+CE4+GT2
  RBB81_14455 [XCB20786.1]
GH20
  RBB81_06045 [XCB23482.1]
  RBB81_18010 [XCB24755.1]
  RBB81_14570 [XCB20808.1]
GH23
  RBB81_22580 [XCB22325.1]
  RBB81_20085 [XCB21861.1]
GH23+CBM50+CBM50
  RBB81_03755 [XCB23047.1]
GH27
  RBB81_14060 (fragment) [XCB20712.1]
  RBB81_05640 [XCB23408.1]
  RBB81_14065 (fragment) [XCB20713.1]
  RBB81_02540 [XCB22819.1]
  RBB81_05825 [XCB23440.1]
GH27+CBM35+CBM35
  RBB81_08425 [XCB23939.1]
  RBB81_14725 [XCB20839.1]
GH28
  RBB81_13855 [XCB20673.1]
GH29
  RBB81_14160 [XCB20730.1]
  RBB81_14040 [XCB20708.1]
GH31
  RBB81_03240 [XCB22952.1]
  RBB81_18965 [XCB21642.1]
GH32
  RBB81_11425 [XCB24508.1]
GH35
  RBB81_14075 (fragment) [XCB20715.1]
  RBB81_05505 [XCB23382.1]
GH36
  RBB81_03095 [XCB22926.1]
  RBB81_08415 [XCB23937.1]
  RBB81_13955 [XCB20693.1]
  RBB81_08390 [XCB23932.1]
  RBB81_14765 [XCB20847.1]
GH38
  RBB81_19290 [XCB21706.1]
GH39
  RBB81_11300 [XCB24483.1]
  RBB81_11305 [XCB24484.1]
GH42
  RBB81_18955 [XCB21640.1]
GH43
  RBB81_21840 [XCB22186.1]
GH51
  RBB81_14090 [XCB20718.1]
GH55
  RBB81_19700 [XCB21786.1]
  RBB81_21145 (fragment) [XCB22057.1]
  RBB81_16830 (fragment) [XCB21238.1]
GH57
  RBB81_19325 [XCB21713.1]
  RBB81_05280 [XCB23339.1]
GH77
  RBB81_17970 (MalQ) [XCB21455.1]
GH79
  RBB81_05610 [XCB23402.1]
GH87
  RBB81_03620 [XCB23023.1]
GH89
  RBB81_21930 [XCB22203.1]
GH92
  RBB81_00680 [XCB22464.1]
GH95
  RBB81_14050 (fragment) [XCB20710.1]
  RBB81_18960 [XCB21641.1]
  RBB81_08385 [XCB23931.1]
  RBB81_14760 [XCB20846.1]
GH97
  RBB81_14750 [XCB20844.1]
GH105
  RBB81_18675 [XCB21585.1]
GH110
  RBB81_13310 [XCB20571.1]
GH125
  RBB81_00675 [XCB22463.1]
GH144
  RBB81_03380 [XCB22976.1]
  RBB81_01390 (fragment) [XCB22600.1]
GH146
  RBB81_05495 [XCB23380.1]
GH171
  RBB81_14555 [XCB24731.1]
GHnc
  RBB81_08525 [XCB23956.1]
  RBB81_10535 [XCB24339.1]
  RBB81_10245 [XCB24284.1]
  RBB81_15730 [XCB21028.1]
  RBB81_05985 (fragment) [XCB23472.1]
GT2
  RBB81_15695 [XCB21021.1]
  RBB81_07035 [XCB23671.1]
  RBB81_21515 [XCB22127.1]
  RBB81_05400 [XCB23363.1]
  RBB81_19750 [XCB21796.1]
  RBB81_09080 [XCB24063.1]
  RBB81_04705 [XCB23229.1]
  RBB81_12305 [XCB20391.1]
  RBB81_08945 [XCB24037.1]
  RBB81_19520 [XCB21752.1]
  RBB81_17675 (BcsA) [XCB21401.1]
  RBB81_17550 [XCB21376.1]
  RBB81_09090 [XCB24064.1]
  RBB81_22425 [XCB24779.1]
  RBB81_17410 [XCB21352.1]
  RBB81_13805 [XCB20663.1]
  RBB81_15440 [XCB20972.1]
  RBB81_09015 [XCB24050.1]
  RBB81_18245 [XCB21503.1]
  RBB81_07025 [XCB23669.1]
  RBB81_05705 [XCB23419.1]
  RBB81_07130 [XCB23688.1]
GT4
  RBB81_17290 [XCB21328.1]
  RBB81_15700 [XCB21022.1]
  RBB81_05895 [XCB23454.1]
  RBB81_16875 (fragment) [XCB21247.1]
  RBB81_09075 [XCB24062.1]
  RBB81_17300 [XCB21330.1]
  RBB81_15900 [XCB21061.1]
  RBB81_16835 [XCB21239.1]
  RBB81_09045 [XCB24056.1]
  RBB81_14405 (BshA) [XCB24730.1]
  RBB81_09040 [XCB24055.1]
  RBB81_15150 [XCB20917.1]
  RBB81_18045 (GlgA) [XCB21468.1]
  RBB81_17295 [XCB21329.1]
  RBB81_09100 [XCB24066.1]
  RBB81_07015 [XCB23667.1]
  RBB81_16845 [XCB21241.1]
GT5
  RBB81_12055 (GlgA) [XCB24628.1]
GT9
  RBB81_09440 [XCB24128.1]
GT19
  RBB81_17940 (LpxB) [XCB24754.1]
GT21
  RBB81_19375 [XCB21723.1]
  RBB81_04560 (HpnI) [XCB23201.1]
  RBB81_03205 [XCB22945.1]
GT26
  RBB81_16825 [XCB21237.1]
  RBB81_12725 [XCB20467.1]
GT28
  RBB81_11130 (MurG) [XCB24701.1]
GT30
  RBB81_09450 [XCB24693.1]
GT35
  RBB81_02980 (GlgP) (fragment) [XCB22904.1]
GT51
  RBB81_18375 [XCB21529.1]
  RBB81_22225 [XCB22258.1]
GT60
  RBB81_17725 [XCB21410.1]
GT81
  RBB81_20620 [XCB21959.1]
GT84+GH189
  RBB81_18625 [XCB21576.1]
GT119
  RBB81_22445 (RodA) [XCB22298.1]
  RBB81_11125 (FtsW) [XCB24450.1]
GTnc
  RBB81_20385 [XCB21920.1]
  RBB81_07030 [XCB23670.1]
  RBB81_05420 [XCB23366.1]
PL5
  RBB81_10225 [XCB24280.1]
PL38
  RBB81_18580 (fragment) [XCB21569.1]
  RBB81_01620 [XCB22642.1]
CE9
  RBB81_07935 (NagA) [XCB23842.1]
CE11
  RBB81_04435 (LpxC) [XCB23177.1]
CE14
  RBB81_10065 (Bshb1) [XCB24250.1]
CE20
  RBB81_04250 [XCB23142.1]
CBM6
  RBB81_09890 [XCB24215.1]
  RBB81_08840 [XCB24017.1]
CBM13
  RBB81_16790 [XCB21230.1]
CBM41+CBM41+CBM41+CBM48+GH13
  RBB81_19545 (PulA) [XCB21757.1]
CBM48+GH13
  RBB81_20605 (TreZ) [XCB21957.1]
  RBB81_08520 (GlgX) [XCB23955.1]
  RBB81_14635 (GlgX) [XCB20821.1]
CBM50
  RBB81_06360 [XCB23540.1]
CBM67+CBM67+GH78
  RBB81_05990 [XCB23473.1]

Together, these records describe Tunturiibacter gelidiferens M8UP39.